Benzoate degradation in Bacteroides stercorirosoris (metagenomic species pangenome msp_1737)
Subsystem of Gut microbiome atlas model msp_1737, a genome-scale metabolic model of Bacteroides stercorirosoris (metagenomic species pangenome msp_1737). It holds 3 reactions.
The model file names no subsystems; reactions are grouped by the subsystem or pathway that their identifiers have in BiGG, VMH, KEGG or MetaCyc, so a group may be only a fragment of its pathway.

1. 2-hydroxymuconic semi-aldehyde, EC 3.7.1.9
   H2O + 2-Hydroxymuconic semialdehyde → Formate + H+ + Oxopent-4-enoate  (cytosol)

2. Glutaconyl-1-CoA carboxy-lyase, EC 4.1.1.70
   H+ + Glutaconyl-1-CoA → CO2 + Crotonyl-CoA  (cytosol)

3. 4-Carboxymuconolactone carboxy-lyase, EC 4.1.1.44
   H+ + 4-Carboxymuconolactone ⇌ CO2 + 3-oxoadipate-enol-lactone  (cytosol)